Organism: Punica granatum
Source: MapMan bin assignment (PLAZA 5.0)

Genes assigned to this bin (8):
PGR102G0674, PGR142G1073, PGR044G0509, PGR083G2075, PGR102G2756, PGR044G1421, PGR102G2938, PGR083G1558

MapMan bin: RNA biosynthesis > transcriptional regulation > transcriptional repression > LEUNIG-SEUSS repressor complex > component LUG/LUH
Identifier: 15.5.51.6.1
Parent bin: RNA biosynthesis > transcriptional regulation > transcriptional repression > LEUNIG-SEUSS repressor complex
